Organism: Candidatus Dadabacteria bacterium, genome GCA_014075295.1 (Other_Bacteria); 1 of 6 orthologous groups of one pathway present.

- PckA, Phosphoenolpyruvate carboxykinase, ATP-dependent (COG1866; EC 4.1.1.49): GKS04_02975 (QMU56135.1, 518 aa)
Not found in this genome: PpsA (COG0574), PckG (COG1274), Fbp (COG0158), FbpC (COG3855), SuhB (COG0483)

Pathway or system: Gluconeogenesis.
